Tetrahydrobiopterin biosynthesis in Phytophthora infestans T30-4

Class: Cofactor biosynthesis. Proteins placed by automatic annotation (unreviewed entries).

Other members. Genes: PITG_02663 (D0MWX1), PITG_11393 (D0NIP1)
